Organism: Selaginella moellendorffii
Source: MapMan bin assignment (PLAZA 5.0)

Genes assigned to this bin (1):
- SMO119G0427

MapMan bin: Secondary metabolism > terpenoids > carotenoid biosynthesis > xanthophylls > carotenoid hydroxylase activities > carotenoid hydroxylase
Identifier: 9.1.6.2.1.4
Parent bin: Secondary metabolism > terpenoids > carotenoid biosynthesis > xanthophylls > carotenoid hydroxylase activities
